One subsystem of AGORA2 Peptoniphilus indolicus ATCC 29427, a genome-scale metabolic model of Peptoniphilus indolicus ATCC 29427, version 2.01: 13 reactions and 11 genes.
Reactions are grouped by the subsystem they have in other AGORA2 strains.

1. Deoxyribokinase, EC 2.7.1.15
   ATP + 2-deoxy-D-ribose => 2-deoxy-D-ribose 5-phosphate(2-) + ADP + H+  (cytoplasm)
   Genes: g.28898.CDS.2113

2. 2-Deoxy-D-ribose-5-phosphate acetaldehyde-lyase, EC 4.1.2.4
   2-deoxy-D-ribose 5-phosphate(2-) <=> Acetaldehyde + Glyceraldehyde 3-phosphate  (cytoplasm)
   Genes: g.28898.CDS.1866

3. 2-dehydro-3-deoxy-D-gluconate-6-phosphate, EC 4.1.2.14
   2-Dehydro-3-deoxy-D-gluconate 6-phosphate <=> Glyceraldehyde 3-phosphate + Pyruvate  (cytoplasm)
   Genes: 997350.3.780_1.peg

4. Transaldolase, EC 2.2.1.2
   Glyceraldehyde 3-phosphate + Sedoheptulose 7-phosphate <=> D-Erythrose 4-phosphate + D-Fructose 6-phosphate  (cytoplasm)
   Genes: 997350.3.1200_41.peg

5. Sedoheptulose 1,7-bisphosphate D-glyceraldehyde-3-phosphate-lyase, EC 4.1.2.13
   Sedoheptulose 1,7-bisphosphate <=> Dihydroxyacetone phosphate + D-Erythrose 4-phosphate  (cytoplasm)
   Genes: g.28898.CDS.496

6. Transketolase, EC 2.2.1.1
   D-Erythrose 4-phosphate + D-xylulose 5-phosphate(2-) <=> D-Fructose 6-phosphate + Glyceraldehyde 3-phosphate  (cytoplasm)
   Genes: 997350.3.877_42.peg

7. Transketolase, EC 2.2.1.1
   alpha-D-Ribose 5-phosphate + D-xylulose 5-phosphate(2-) <=> Glyceraldehyde 3-phosphate + Sedoheptulose 7-phosphate  (cytoplasm)
   Genes: 997350.3.877_42.peg

8. ATPSedoheptulose 7-phosphate 1-phosphotransferase, EC 2.7.1.11
   ATP + Sedoheptulose 7-phosphate => ADP + H+ + Sedoheptulose 1,7-bisphosphate  (cytoplasm)
   Genes: g.28898.CDS.67

9. Ribokinase, EC 2.7.1.15
   ATP + D-ribose => ADP + H+ + alpha-D-Ribose 5-phosphate  (cytoplasm)
   Genes: g.28898.CDS.2113

10. Phosphoribosylpyrophosphate Synthetase, EC 2.7.6.1
   ATP + alpha-D-Ribose 5-phosphate <=> AMP + H+ + 5-Phospho-alpha-D-ribose 1-diphosphate  (cytoplasm)
   Genes: g.28898.CDS.1285

11. Ribose-5-Phosphate Isomerase, EC 5.3.1.6
   alpha-D-Ribose 5-phosphate <=> D-ribulose 5-phosphate(2-)  (cytoplasm)
   Genes: 997350.3.1014_40.peg

12. Ribulose 5-Phosphate 3-Epimerase, EC 5.1.3.1
   D-ribulose 5-phosphate(2-) <=> D-xylulose 5-phosphate(2-)  (cytoplasm)
   Genes: g.28898.CDS.1091

13. D-Ribulokinase, EC 2.7.1.47
   ATP + D-ribulose => ADP + H+ + D-ribulose 5-phosphate(2-)  (cytoplasm)
   Genes: g.28898.CDS.267

Genes: g.28898.CDS.2113, g.28898.CDS.1866, 997350.3.780_1.peg, g.28898.CDS.496, g.28898.CDS.67, g.28898.CDS.1285, g.28898.CDS.267, g.28898.CDS.1091, 997350.3.1014_40.peg, 997350.3.1200_41.peg, 997350.3.877_42.peg

Subsystem: Pentose phosphate pathway